XMP biosynthesis via de novo pathway in Rehaibacterium terrae

Class: Purine metabolism. Proteins placed by automatic annotation (unreviewed entries).

Sub-pathway: XMP from IMP
Step 1 of 1: IMP dehydrogenase (EC 1.1.1.205). Genes: guaB (HNQ58_000832, A0A7W8DD59)
  IMP + NAD(+) + H2O = XMP + NADH + H(+) [RHEA:11708]
